RNA degradation - Gaopeijia maritima
KEGG pathway gmt03018
Organism: Gaopeijia maritima (Prokaryotes > Bacteria > Gemmatimonadota > Gaopeijia)
The steps and any description are KEGG's general ones. This genome's genes are matched to them by orthology.
Only part of this genome's gene assignments is listed here.
Class: Genetic Information Processing > Folding, sorting and degradation

Genes:
  ppk1 (V3331_05945): polyphosphate kinase [K00937; EC 2.7.4.1]
  pnp (V3331_03360): polyribonucleotide nucleotidyltransferase [K00962; EC 2.7.7.8]
  eno (V3331_08155): enolase 1/2/3 [K01689; EC 4.2.1.11]
  rho (V3331_04360): transcription termination factor Rho [K03628]
  rho (V3331_17505): transcription termination factor Rho [K03628]
  dnaK (V3331_08680): molecular chaperone DnaK [K04043]
  groL (V3331_04155): chaperonin GroEL [K04077; EC 5.6.1.7]
  rnr (V3331_05890): ribonuclease R [K12573; EC 3.1.13.1]
  rny (V3331_04280): ribonucrease Y [K18682; EC 3.1.-.-]
